Propanoate degradation in Nocardia terpenica

Class: Organic acid metabolism. Proteins placed by automatic annotation (unreviewed entries).

Member: aconitate hydratase (EC 4.2.1.3); 2-methylisocitrate dehydratase (EC 4.2.1.99). Genes: acnA (AWN90_27145, A0A164LJW2)
  citrate = D-threo-isocitrate [RHEA:10336]
  (2S,3R)-3-hydroxybutane-1,2,3-tricarboxylate = 2-methyl-cis-aconitate + H2O [RHEA:17941]
Member: methylisocitrate lyase (EC 4.1.3.30). Genes: AWN90_00140 (A0A164PWM2)
  (2S,3R)-3-hydroxybutane-1,2,3-tricarboxylate = pyruvate + succinate [RHEA:16809]
Member: 2-methylisocitrate dehydratase (EC 4.2.1.99). Genes: leuC (AWN90_06440, A0A164J9P8), AWN90_33235 (A0A164MME4)
  (2S,3R)-3-hydroxybutane-1,2,3-tricarboxylate = 2-methyl-cis-aconitate + H2O [RHEA:17941]
